Organism: Rhabdobacter roseus. Proteins placed by automatic annotation (unreviewed entries).

Member: lipid IVA 3-deoxy-D-manno-octulosonic acid transferase (EC 2.4.99.12). Genes: HNQ92_003258 (A0A840TYY8)
  lipid IVA (E. coli) + CMP-3-deoxy-beta-D-manno-octulosonate = alpha-Kdo-(2->6)-lipid IVA (E. coli) + CMP + H(+) [RHEA:28066]

Pathway: LPS core biosynthesis (bacterial outer membrane biogenesis) in Rhabdobacter roseus.
